A KEGG organism pathway
Organism: Dasypus novemcinctus (nine-banded armadillo) (Eukaryotes > Animals > Mammals > other Eutheria)
Projected from a reference pathway through KEGG orthologs, so not all of it need apply to this organism.

Interactions and regulation (reference wiring, genes placed by orthology)
  CDX2 induces expression of CDH17, REG4 and ABCB1.
  CDX2 represses expression of SHH.
  WNT1 group (WNT1, WNT2, WNT2B, WNT3A, WNT3, WNT4, WNT5B, WNT5A, WNT6, WNT7A, WNT8B, WNT8A, WNT9A, WNT9B, WNT10B, WNT10A, WNT11, WNT16) activates the complex of LRP5/LRP6 + FZD1 group (FZD1, FZD7, FZD2, FZD3, FZD4, FZD5, FZD8, FZD6, FZD10, FZD9).
  FZD1 group activates DVL2/DVL3/DVL1.
  DVL2/DVL3/DVL1 binds FRAT1/FRAT2.
  DVL2/DVL3/DVL1 inhibits GSK3B.
  The complex of AXIN1/AXIN2 + APC2/APC + GSK3B inhibits the complex of CSNK1A1/101441952 [CSNK1A] + CTNNB1 by phosphorylation.
  CTNNB1 activates TCF7 group (TCF7, TCF7L1, TCF7L2, LEF1).
  TCF7 group induces expression of MYC and CCND1.
  Retinoate/9-cis-Retinoic acid activates the complex of RARB + RXRA/RXRB/RXRG (this link is lost in the disease state).
  TP53 has lost its interaction with CDKN1A, GADD45B/GADD45G/GADD45A, BAX, BAK1, DDB2 and POLK.
  EGF activates the complex of ERBB2 + EGFR.
  The complex of ERBB2 + EGFR activates SHC1 group (SHC1, SHC2, SHC3, SHC4) and PIK3CA group (PIK3CA, PIK3CD, PIK3CB, PIK3R3, PIK3R1, PIK3R2).
  SHC1 group activates GRB2.
  GRB2 activates SOS2.
  SOS2 activates HRAS group (HRAS, KRAS, NRAS, 101414240 [NRAS]).
  HRAS group activates ARAF/BRAF/RAF1.
  ARAF/BRAF/RAF1 activates MAP2K1/MAP2K2 by phosphorylation.
  MAP2K1/MAP2K2 activates MAPK1/MAPK3 by phosphorylation.
  PIK3CA group activates Phosphatidylinositol-3,4,5-trisphosphate.
  Phosphatidylinositol-3,4,5-trisphosphate activates AKT2/AKT3/AKT1.
  AKT2/AKT3/AKT1 indirectly activates MTOR.
  AKT2/AKT3/AKT1 inhibits TP53 by phosphorylation.
  TP53 inhibits BCL2.
  MTOR activates RPS6KB1/RPS6KB2.
  TERT activates DNA.
  TGFB1/TGFB2/TGFB3 activates the complex of TGFBR1 + TGFBR2.
  The complex of TGFBR1 + TGFBR2 has lost its interaction with SMAD2/SMAD3.
  SMAD2/SMAD3 binds SMAD4.
  SMAD2/SMAD3 induces expression of CDKN2B and CDKN1A (this link is lost in the disease state).
  CDKN1B inhibits the complex of CCNE2/CCNE1 + CDK2 (this link is lost in the disease state).
  The complex of CCNE2/CCNE1 + CDK2 phosphorylates RB1.
  RB1 dissociates from E2F2/E2F3.
  CDH1 binds CTNNA1/CTNNA3 and JUP.
  CDH1 binds CTNNB1 (missing interaction).
  HGF activates MET.
  MET activates GRB2 and GAB1.
  GAB1 activates PIK3CA group.
  AKT2/AKT3/AKT1 inhibits GSK3B.
  FGF1 group (FGF1, FGF2, FGF5, FGF7, FGF6, FGF10, FGF4, FGF3, FGF17, FGF8, FGF20, FGF9, FGF16, FGF18, FGF19, FGF21, FGF23) activates FGFR2.
  FGFR2 activates GRB2 and GAB1.
  TERT activates DNA.
  TP53 induces expression of CDKN1A, GADD45B/GADD45G/GADD45A, BAX, BAK1, DDB2 and POLK (this link is lost in the disease state).

Genes
  CDX2 (101422111): homeobox protein CDX-2 isoform X2 [K22234]
  CDH17 (101446789): cadherin-17 [K06811]
  REG4 (101411292): regenerating islet-derived protein 4 isoform X1 [K22244]
  ABCB1 (101432422): multidrug resistance protein 1 [K05658; EC 7.6.2.2]
  SHH (101438572): sonic hedgehog protein [K11988]
  TP53 (101416069): cellular tumor antigen p53 [K04451]
  CDKN1A (101423941): cyclin-dependent kinase inhibitor 1 [K06625]
  GADD45B (101447415): growth arrest and DNA damage-inducible protein GADD45 beta [K04402]
  GADD45G (101439228): growth arrest and DNA damage-inducible protein GADD45 gamma [K04402]
  GADD45A (101418819): growth arrest and DNA damage-inducible protein GADD45 alpha [K04402]
  BAX (101432154): apoptosis regulator BAX [K02159]
  BAK1 (101426878): bcl-2 homologous antagonist/killer [K14021]
  DDB2 (101412187): LOW QUALITY PROTEIN: DNA damage-binding protein 2 [K10140]
  POLK (101423502): DNA polymerase kappa isoform X1 [K03511; EC 2.7.7.7]
  RARB (101420553): retinoic acid receptor beta [K08528]
  RXRA (101411907): retinoic acid receptor RXR-alpha isoform X2 [K08524]
  RXRB (101414688): LOW QUALITY PROTEIN: retinoic acid receptor RXR-beta [K08525]
  RXRG (101428198): retinoic acid receptor RXR-gamma isoform X1 [K08526]
  WNT1 (101431125): proto-oncogene Wnt-1 [K03209]
  WNT2 (101432213): protein Wnt-2 precursor [K00182]
  WNT2B (101436827): protein Wnt-2b [K00182]
  WNT3A (101447314): protein Wnt-3a [K00312]
  WNT3 (101416017): proto-oncogene Wnt-3 [K00312]
  WNT4 (101425823): protein Wnt-4 [K00408]
  WNT5B (101441152): protein Wnt-5b [K00444]
  WNT5A (101413304): protein Wnt-5a isoform X1 [K00444]
  WNT6 (101415471): protein Wnt-6 [K00445]
  WNT7A (101428728): wingless-type MMTV integration site family, member 7 [K00572]
  WNT8B (101427420): protein Wnt-8b [K00714]
  WNT8A (101419396): protein Wnt-8a [K00714]
  WNT9A (101412391): LOW QUALITY PROTEIN: protein Wnt-9a [K01064]
  WNT9B (101444123): protein Wnt-9b [K01064]
  WNT10B (101430685): protein Wnt-10b isoform X2 [K01357]
  WNT10A (101435527): protein Wnt-10a [K01357]
  WNT11 (101443001): protein Wnt-11 isoform X3 [K01384]
  WNT16 (101415111): protein Wnt-16 [K01558]
  FZD1 (101426543): frizzled-1 [K02432]
  FZD7 (101422116): frizzled-7 [K02432]
  FZD2 (101443748): LOW QUALITY PROTEIN: frizzled-2 [K02235]
  FZD3 (101417966): frizzled-3 [K02329]
  FZD4 (101431024): LOW QUALITY PROTEIN: frizzled-4 [K02354]
  FZD5 (101436426): frizzled-5 [K02375]
  FZD8 (101434005): LOW QUALITY PROTEIN: frizzled-8 [K02375]
  FZD6 (101426088): frizzled-6 [K02376]
  FZD10 (101429184): frizzled-10 [K02842]
  FZD9 (101437790): frizzled-9 [K02842]
  LRP5 (101416179): low-density lipoprotein receptor-related protein 5 [K03068]
  LRP6 (101423227): low-density lipoprotein receptor-related protein 6 [K03068]
  DVL2 (101439692): LOW QUALITY PROTEIN: segment polarity protein dishevelled homolog DVL-2 [K02353]
  DVL3 (101435196): segment polarity protein dishevelled homolog DVL-3 isoform X1 [K02353]
  DVL1 (101411225): segment polarity protein dishevelled homolog DVL-1 [K02353]
  FRAT1 (101447222): proto-oncogene FRAT1 [K03069]
  FRAT2 (101434851): frequently rearranged in advanced T-cell lymphomas 2 [K03096]
  GSK3B (101417330): glycogen synthase kinase-3 beta isoform X1 [K03083; EC 2.7.11.26]
  AXIN1 (101411463): axin-1 [K02157]
  AXIN2 (101412476): axin-2 isoform X1 [K04385]
  APC2 (101412070): adenomatous polyposis coli protein 2 [K02085]
  APC (101415427): adenomatous polyposis coli protein [K02085]
  CTNNB1 (101418767): catenin beta-1 [K02105]
  101441952: casein kinase 1, alpha [K08957; EC 2.7.11.1]
  CSNK1A1 (101439209): casein kinase I [K08957; EC 2.7.11.1]
  TCF7 (101411457): LOW QUALITY PROTEIN: transcription factor 7 [K02620]
  TCF7L1 (101417902): transcription factor 7-like 1 [K04490]
  TCF7L2 (101433286): LOW QUALITY PROTEIN: transcription factor 7-like 2 [K04491]
  LEF1 (101428006): lymphoid enhancer-binding factor 1 isoform X2 [K04492]
  MYC (101411312): myc proto-oncogene protein isoform X1 [K04377]
  CCND1 (101420648): G1/S-specific cyclin-D1 [K04503]
  TERT (101410920): telomerase reverse transcriptase [K11126; EC 2.7.7.49]
  EGF (101418748): pro-epidermal growth factor isoform X1 [K04357]
  EGFR (105746538): epidermal growth factor receptor [K04361; EC 2.7.10.1]
  ERBB2 (101425577): receptor tyrosine-protein kinase erbB-2 [K05083; EC 2.7.10.1]
  SHC1 (101438260): SHC-transforming protein 1 [K06279]
  SHC2 (101447321): SHC-transforming protein 2 [K17447]
  SHC3 (101417480): LOW QUALITY PROTEIN: SHC-transforming protein 3 [K17448]
  SHC4 (101422617): SHC-transforming protein 4 [K17449]
  GRB2 (101422156): growth factor receptor-bound protein 2 [K04364]
  SOS2 (101433544): son of sevenless homolog 2 [K03099]
  HRAS (101419480): GTPase HRas isoform X1 [K02833]
  KRAS (101412233): GTPase KRas isoform X4 [K07827]
  NRAS (101430817): GTPase NRas [K07828]
  101414240: LOW QUALITY PROTEIN: GTPase NRas-like [K07828]
  ARAF (101419167): serine/threonine-protein kinase A-Raf [K08845; EC 2.7.11.1]
  BRAF (101411989): LOW QUALITY PROTEIN: serine/threonine-protein kinase B-raf [K04365; EC 2.7.11.1]
  RAF1 (101421211): RAF proto-oncogene serine/threonine-protein kinase isoform X1 [K04366; EC 2.7.11.1]
  MAP2K1 (101435268): dual specificity mitogen-activated protein kinase kinase 1 isoform X1 [K04368; EC 2.7.12.2]
  MAP2K2 (101420546): mitogen-activated protein kinase kinase 2 [K04369; EC 2.7.12.2]
  MAPK1 (101430570): mitogen-activated protein kinase 1 [K04371; EC 2.7.11.24]
  MAPK3 (101435742): mitogen-activated protein kinase 3 [K04371; EC 2.7.11.24]
  PIK3CA (101444276): phosphatidylinositol 4,5-bisphosphate 3-kinase catalytic subunit alpha isoform [K00922; EC 2.7.1.153]
  PIK3CD (101443761): phosphatidylinositol 4,5-bisphosphate 3-kinase catalytic subunit delta isoform isoform X1 [K00922; EC 2.7.1.153]
  PIK3CB (101426945): phosphatidylinositol 4,5-bisphosphate 3-kinase catalytic subunit beta isoform [K00922; EC 2.7.1.153]
  PIK3R3 (101423744): phosphatidylinositol 3-kinase regulatory subunit gamma [K02649]
  PIK3R1 (101435351): phosphatidylinositol 3-kinase regulatory subunit alpha isoform X1 [K02649]
  PIK3R2 (101433347): phosphatidylinositol 3-kinase regulatory subunit beta [K02649]
  AKT2 (101419022): RAC-beta serine/threonine-protein kinase isoform X1 [K04456; EC 2.7.11.1]
  AKT3 (101428799): RAC-gamma serine/threonine-protein kinase isoform X1 [K04456; EC 2.7.11.1]
  AKT1 (101445813): RAC-alpha serine/threonine-protein kinase [K04456; EC 2.7.11.1]
  MTOR (101434069): LOW QUALITY PROTEIN: serine/threonine-protein kinase mTOR [K07203; EC 2.7.11.1]
  RPS6KB1 (101439255): ribosomal protein S6 kinase beta-1 isoform X1 [K04688; EC 2.7.11.1]
  RPS6KB2 (101434210): ribosomal protein S6 kinase beta-2 [K04688; EC 2.7.11.1]
  BCL2 (101445333): apoptosis regulator Bcl-2 isoform X1 [K02161]
  MLH1 (101424272): DNA mismatch repair protein Mlh1 isoform X1 [K08734]
  CDKN1B (101424995): cyclin-dependent kinase inhibitor 1B [K06624]
  CDK2 (101413678): cyclin-dependent kinase 2 [K02206; EC 2.7.11.22]
  CCNE2 (101440851): G1/S-specific cyclin-E2 [K06626]
  CCNE1 (101411174): G1/S-specific cyclin-E1 [K06626]
  RB1 (101441708): LOW QUALITY PROTEIN: retinoblastoma-associated protein [K06618]
  E2F2 (101414715): transcription factor E2F2 isoform X1 [K09389]
  E2F3 (101421795): transcription factor E2F3 [K06620]
  TGFB1 (101437737): transforming growth factor beta-1 [K13375]
  TGFB2 (101444912): transforming growth factor beta-2 isoform X1 [K13376]
  TGFB3 (101434549): transforming growth factor beta-3 [K13377]
  TGFBR1 (101411588): TGF-beta receptor type-1 [K04674; EC 2.7.11.30]
  TGFBR2 (101430016): TGF-beta receptor type-2 [K04388; EC 2.7.11.30]
  SMAD2 (101429090): mothers against decapentaplegic homolog 2 [K04500]
  SMAD3 (101447050): mothers against decapentaplegic homolog 3 isoform X2 [K23605]
  SMAD4 (101427870): mothers against decapentaplegic homolog 4 [K04501]
  CDKN2B (101422825): cyclin-dependent kinase 4 inhibitor B [K04685]
  CDH1 (101418309): cadherin-1 [K05689]
  CTNNA1 (101443374): catenin alpha-1 [K05691]
  CTNNA3 (101423247): catenin alpha-3 [K05691]
  JUP (101415519): junction plakoglobin [K10056]
  HGF (101445147): hepatocyte growth factor isoform X1 [K05460]
  MET (101437323): hepatocyte growth factor receptor precursor [K05099; EC 2.7.10.1]
  FGF1 (101425751): fibroblast growth factor 1 isoform X1 [K18496]
  FGF2 (101423570): fibroblast growth factor 2 [K18497]
  FGF5 (101433683): fibroblast growth factor 5 [K04358]
  FGF7 (101436951): fibroblast growth factor 7 [K04358]
  FGF6 (101444714): fibroblast growth factor 6 [K04358]
  FGF10 (101443033): fibroblast growth factor 10 [K04358]
  FGF4 (101421519): fibroblast growth factor 4 [K04358]
  FGF3 (101421964): fibroblast growth factor 3 [K04358]
  FGF17 (101442177): fibroblast growth factor 17 isoform X1 [K04358]
  FGF8 (101422310): fibroblast growth factor 8 isoform X1 [K04358]
  FGF20 (101447924): fibroblast growth factor 20 [K04358]
  FGF9 (101415616): fibroblast growth factor 9 [K04358]
  FGF16 (101428775): fibroblast growth factor 16 [K04358]
  FGF18 (101429151): fibroblast growth factor 18 [K04358]
  FGF19 (101421083): fibroblast growth factor 19 [K22603]
  FGF21 (101422047): fibroblast growth factor 21 [K22429]
  FGF23 (101415110): fibroblast growth factor 23 [K22428]
  FGFR2 (101412269): fibroblast growth factor receptor 2 isoform X1 [K05093; EC 2.7.10.1]
  GAB1 (101447803): GRB2-associated-binding protein 1 isoform X3 [K09593]

Compounds on the reference map, across all species
DNA; Retinoate; Phosphatidylinositol-3,4,5-trisphosphate; 9-cis-Retinoic acid

This pathway is Gastric cancer - Dasypus novemcinctus (nine-banded armadillo).
KEGG pathway dnm05226
Class: Human Diseases > Cancer: specific types

Gastric cancer (GC) is one of the world's most common cancers. According to Lauren's histological classification gastric cancer is divided into two distinct histological groups - the intestinal and diffuse types. Several genetic changes have been identified in intestinal-type GC. The intestinal metaplasia is characterized by mutations in p53 gene, reduced expression of retinoic acid receptor beta (RAR-beta) and hTERT expression. Gastric adenomas furthermore display mutations in the APC gene, reduced p27 expression and cyclin E amplification. In addition, amplification and overexpression of c-ErbB2, reduced TGF-beta receptor type I (TGFBRI) expression and complete loss of p27 expression are commonly observed in more advanced GC. The main molecular changes observed in diffuse-type GCs include loss of E-cadherin function by mutations in CDH1 and amplification of MET and FGFR2F.

Related pathways
  MAPK signaling pathway; Cell cycle; p53 signaling pathway; PI3K-Akt signaling pathway; Wnt signaling pathway; TGF-beta signaling pathway; Adherens junction
